Organism: Colletotrichum tofieldiae. Proteins placed by automatic annotation (unreviewed entries).

Sub-pathway: acetoacetate from (S)-3-hydroxy-3-methylglutaryl-CoA
Step 1 of 1: hydroxymethylglutaryl-CoA lyase (EC 4.1.3.4). Genes: CT0861_05161 (A0A166P590)
  (3S)-3-hydroxy-3-methylglutaryl-CoA = acetoacetate + acetyl-CoA [RHEA:24404]

Pathway: (S)-3-hydroxy-3-methylglutaryl-CoA degradation (metabolic intermediate metabolism) in Colletotrichum tofieldiae.
